Folate biosynthesis - Cytobacillus oceanisediminis
KEGG pathway bon00790
Organism: Cytobacillus oceanisediminis (Prokaryotes > Bacteria > Bacilli > Cytobacillus)
Derived from the reference map by orthology, which does not show that the pathway is active here.
Class: Metabolism > Metabolism of cofactors and vitamins

## Tetrahydrofolate biosynthesis, GTP => THF (module M00126, complete in this genome)
(1) GTP => Formamidopyrimidine nucleoside triphosphate. GTP + H2O <=> Formamidopyrimidine nucleoside triphosphate (R00428, EC 3.5.4.16). Catalysed by GTP cyclohydrolase IA: A361_19490.
(2) Formamidopyrimidine nucleoside triphosphate => 2,5-Diaminopyrimidine nucleoside triphosphate. Formamidopyrimidine nucleoside triphosphate + H2O <=> 2,5-Diaminopyrimidine nucleoside triphosphate + Formate (R05046, EC 3.5.4.16). Catalysed by GTP cyclohydrolase IA: A361_19490.
(3) 2,5-Diaminopyrimidine nucleoside triphosphate <=> 2,5-Diamino-6-(5'-triphosphoryl-3',4'-trihydroxy-2'-oxopentyl)-amino-4-oxopyrimidine (R05048, EC 3.5.4.16). Catalysed by GTP cyclohydrolase IA: A361_19490.
(4) 2,5-Diamino-6-(5'-triphosphoryl-3',4'-trihydroxy-2'-oxopentyl)-amino-4-oxopyrimidine => 7,8-Dihydroneopterin 3'-triphosphate. 7,8-Dihydroneopterin 3'-triphosphate + H2O <=> 2,5-Diamino-6-(5'-triphosphoryl-3',4'-trihydroxy-2'-oxopentyl)-amino-4-oxopyrimidine (R04639, EC 3.5.4.16). Catalysed by GTP cyclohydrolase IA: A361_19490.
(5) 7,8-Dihydroneopterin 3'-triphosphate => Dihydroneopterin phosphate. Reaction R04638. No gene is listed for this step.
(6) Dihydroneopterin phosphate => 7,8-Dihydroneopterin. Reaction R04621. No gene is listed for this step.
- Alternative to steps 5-6: 7,8-Dihydroneopterin 3'-triphosphate => 7,8-Dihydroneopterin. 7,8-Dihydroneopterin 3'-triphosphate + 3 H2O <=> 7,8-Dihydroneopterin + 3 Orthophosphate (R04620, EC 3.1.3.1). Catalysed by alkaline phosphatase: A361_20250, A361_24145; alkaline phosphatase D: A361_02220.
(7) 7,8-Dihydroneopterin => 6-(Hydroxymethyl)-7,8-dihydropterin. 7,8-Dihydroneopterin <=> Glycolaldehyde + 6-(Hydroxymethyl)-7,8-dihydropterin (R03504, EC 4.1.2.25). Catalysed by 7,8-dihydroneopterin aldolase/epimerase/oxygenase: A361_00470.
(8) 6-(Hydroxymethyl)-7,8-dihydropterin => 6-Hydroxymethyl-7,8-dihydropterin diphosphate. ATP + 6-(Hydroxymethyl)-7,8-dihydropterin <=> AMP + 6-Hydroxymethyl-7,8-dihydropterin diphosphate (R03503, EC 2.7.6.3). Catalysed by 2-amino-4-hydroxy-6-hydroxymethyldihydropteridine diphosphokinase: A361_00475.
(9) From the product of step 7: 6-(Hydroxymethyl)-7,8-dihydropterin => Dihydropteroate. 6-(Hydroxymethyl)-7,8-dihydropterin + 4-Aminobenzoate <=> Dihydropteroate + H2O (R03066, EC 2.5.1.15). Catalysed by dihydropteroate synthase: A361_00465.
(10) From the product of step 8: 6-Hydroxymethyl-7,8-dihydropterin diphosphate => Dihydropteroate. 6-Hydroxymethyl-7,8-dihydropterin diphosphate + 4-Aminobenzoate <=> Diphosphate + Dihydropteroate (R03067, EC 2.5.1.15). Catalysed by dihydropteroate synthase: A361_00465.
(11) Dihydropteroate => Dihydrofolate. ATP + Dihydropteroate + L-Glutamate <=> ADP + Orthophosphate + Dihydrofolate (R02237, EC 6.3.2.12, 6.3.2.17). Catalysed by dihydrofolate synthase / folylpolyglutamate synthase: A361_21735.
(12) Dihydrofolate <=> Tetrahydrofolate. Tetrahydrofolate + NAD+ <=> Dihydrofolate + NADH + H+ (R00936, EC 1.5.1.3). Catalysed by dihydrofolate reductase: A361_18825. Alternatively: Tetrahydrofolate + NADP+ <=> Dihydrofolate + NADPH + H+ (R00939, EC 1.5.1.3). Catalysed by dihydrofolate reductase: A361_18825.

## PreQ1 biosynthesis, GTP => 7-Aminomethyl-7-deazaguanine (module M00988, complete in this genome)
(1) GTP => Formamidopyrimidine nucleoside triphosphate. Reaction R00428 (A361_19490), as in step 1 of module M00126.
(2) Formamidopyrimidine nucleoside triphosphate => 2,5-Diaminopyrimidine nucleoside triphosphate. Reaction R05046 (A361_19490), as in step 2 of module M00126.
(3) 2,5-Diaminopyrimidine nucleoside triphosphate => 2,5-Diamino-6-(5'-triphosphoryl-3',4'-trihydroxy-2'-oxopentyl)-amino-4-oxopyrimidine. Reaction R05048 (A361_19490), as in step 3 of module M00126.
(4) 2,5-Diamino-6-(5'-triphosphoryl-3',4'-trihydroxy-2'-oxopentyl)-amino-4-oxopyrimidine => 7,8-Dihydroneopterin 3'-triphosphate. Reaction R04639 (A361_19490), as in step 4 of module M00126.
(5) 7,8-Dihydroneopterin 3'-triphosphate => 6-Carboxy-5,6,7,8-tetrahydropterin. 7,8-Dihydroneopterin 3'-triphosphate + H2O <=> 6-Carboxy-5,6,7,8-tetrahydropterin + Acetaldehyde + Triphosphate (R09959, EC 4.1.2.50). Catalysed by 6-pyruvoyltetrahydropterin/6-carboxytetrahydropterin synthase: A361_13245.
(6) 6-Carboxy-5,6,7,8-tetrahydropterin => 7-Carboxy-7-carbaguanine. 6-Carboxy-5,6,7,8-tetrahydropterin <=> 7-Carboxy-7-carbaguanine + Ammonia (R10002, EC 4.3.99.3). Catalysed by 7-carboxy-7-deazaguanine synthase: A361_13240.
(7) 7-Carboxy-7-carbaguanine => 7-Cyano-7-carbaguanine. 2 ATP + Ammonia + 7-Carboxy-7-carbaguanine <=> 2 AMP + 2 Diphosphate + 7-Cyano-7-carbaguanine (R09978, EC 6.3.4.20). Catalysed by 7-cyano-7-deazaguanine synthase: A361_13250.
(8) 7-Cyano-7-carbaguanine => 7-Aminomethyl-7-carbaguanine. 7-Aminomethyl-7-carbaguanine + 2 NADP+ <=> 7-Cyano-7-carbaguanine + 2 NADPH + 2 H+ (R07605, EC 1.7.1.13). Catalysed by 7-cyano-7-deazaguanine reductase: A361_05465.

## Molybdenum cofactor biosynthesis, GTP => molybdenum cofactor (module M00880, complete in this genome)
(1) GTP => (8S)-3',8-Cyclo-7,8-dihydroguanosine 5'-triphosphate. GTP + S-Adenosyl-L-methionine + Reduced acceptor <=> (8S)-3',8-Cyclo-7,8-dihydroguanosine 5'-triphosphate + 5'-Deoxyadenosine + L-Methionine + Acceptor (R09394, EC 4.1.99.22). Catalysed by GTP 3',8-cyclase: A361_07370.
(2) (8S)-3',8-Cyclo-7,8-dihydroguanosine 5'-triphosphate => Precursor Z. (8S)-3',8-Cyclo-7,8-dihydroguanosine 5'-triphosphate + H2O <=> Precursor Z + Diphosphate (R11372, EC 4.6.1.17). Catalysed by cyclic pyranopterin monophosphate synthase: A361_01605.
(3) Precursor Z => Molybdopterin. Precursor Z + 2 Thiocarboxy-[sulfur-carrier protein] <=> Molybdopterin + 2 Sulfur-carrier protein (R09395, EC 2.8.1.12). Catalysed by molybdopterin synthase catalytic subunit: A361_26325.
(4) Molybdopterin => Adenylated molybdopterin. ATP + Molybdopterin <=> Diphosphate + Adenylated molybdopterin (R09726, EC 2.7.7.75). Catalysed by molybdopterin adenylyltransferase: A361_22315.
(5) Adenylated molybdopterin => Molybdoenzyme molybdenum cofactor. Adenylated molybdopterin + Molybdate <=> Molybdoenzyme molybdenum cofactor + AMP + H2O (R09735, EC 2.10.1.1). Catalysed by molybdopterin molybdotransferase: A361_07380.

## Further reactions
- GTP => 2,5-Diamino-6-(5-phospho-D-ribosylamino)pyrimidin-4(3H)-one. GTP + 4 H2O <=> Formate + 2,5-Diamino-6-(5-phospho-D-ribosylamino)pyrimidin-4(3H)-one + 2 Orthophosphate (R00425, EC 3.5.4.25). Catalysed by 3,4-dihydroxy 2-butanone 4-phosphate synthase / GTP cyclohydrolase II: A361_18440.
- 7,8-Dihydroneopterin 3'-triphosphate => 6-Pyruvoyltetrahydropterin. 7,8-Dihydroneopterin 3'-triphosphate <=> 6-Pyruvoyltetrahydropterin + Triphosphate (R04286, EC 4.2.3.12). Catalysed by 6-pyruvoyltetrahydropterin/6-carboxytetrahydropterin synthase: A361_13245.
- 7,8-Dihydroneopterin => 7,8-Dihydroxanthopterin. 7,8-Dihydroneopterin + Oxygen <=> 7,8-Dihydroxanthopterin + Formate + Glycolaldehyde (R11037, EC 1.13.11.81). Catalysed by 7,8-dihydroneopterin aldolase/epimerase/oxygenase: A361_00470.
- 7,8-Dihydroneopterin <=> 7,8-Dihydromonapterin (R11073, EC 5.1.99.8). Catalysed by 7,8-dihydroneopterin aldolase/epimerase/oxygenase: A361_00470.
- Dihydrofolate <=> Folate. Dihydrofolate + NAD+ <=> Folate + NADH + H+ (R02235, EC 1.5.1.3). Catalysed by dihydrofolate reductase: A361_18825.
- Folate => Tetrahydrofolate. Tetrahydrofolate + 2 NAD+ <=> Folate + 2 NADH + 2 H+ (R00937, EC 1.5.1.3). Catalysed by dihydrofolate reductase: A361_18825.
- Tetrahydrofolate <=> THF-L-glutamate. ATP + Tetrahydrofolate + L-Glutamate <=> ADP + Orthophosphate + THF-L-glutamate (R00942, EC 6.3.2.17). Catalysed by dihydrofolate synthase / folylpolyglutamate synthase: A361_21735.
- Folate => Tetrahydrofolate. Tetrahydrofolate + 2 NADP+ <=> Folate + 2 NADPH + 2 H+ (R00940, EC 1.5.1.3). Catalysed by dihydrofolate reductase: A361_18825.
- Dihydrofolate <=> Folate. Dihydrofolate + NADP+ <=> Folate + NADPH + H+ (R02236, EC 1.5.1.3). Catalysed by dihydrofolate reductase: A361_18825.
- Tetrahydrobiopterin => 4a-Hydroxytetrahydrobiopterin. L-Phenylalanine + Tetrahydrobiopterin + Oxygen <=> L-Tyrosine + 4a-Hydroxytetrahydrobiopterin (R07211, EC 1.14.16.1). Catalysed by phenylalanine-4-hydroxylase: A361_02845.
- 4a-Hydroxytetrahydrobiopterin => Dihydrobiopterin. 4a-Hydroxytetrahydrobiopterin <=> Dihydrobiopterin + H2O (R04734, EC 4.2.1.96). Catalysed by 4a-hydroxytetrahydrobiopterin dehydratase: A361_02840.
- 7,8-Dihydrobiopterin => Tetrahydrobiopterin. Tetrahydrobiopterin + NADP+ <=> 7,8-Dihydrobiopterin + NADPH + H+ (R11765, EC 1.5.1.3). Catalysed by dihydrofolate reductase: A361_18825.
- Molybdoenzyme molybdenum cofactor => Guanylyl molybdenum cofactor. Molybdoenzyme molybdenum cofactor + GTP <=> Guanylyl molybdenum cofactor + Diphosphate (R11581, EC 2.7.7.77). Catalysed by molybdenum cofactor guanylyltransferase: A361_26330.
- 4-Amino-4-deoxychorismate => 4-Aminobenzoate. 4-Amino-4-deoxychorismate <=> 4-Aminobenzoate + Pyruvate (R05553, EC 4.1.3.38). Catalysed by 4-amino-4-deoxychorismate lyase: A361_00460.
- Chorismate => 4-Amino-4-deoxychorismate. Chorismate + 2 L-Glutamine + H2O <=> 4-Amino-4-deoxychorismate + 2 L-Glutamate + Ammonia (R12939, EC 2.6.1.123). Catalysed by 4-amino-4-deoxychorismate synthase (2-amino-4-deoxychorismate-forming) component II: A361_00455; 4-amino-4-deoxychorismate synthase (2-amino-4-deoxychorismate-forming) component I: A361_00450.
- THF-polyglutamate <=> THF-polyglutamate. ATP + THF-polyglutamate(n) + L-Glutamate <=> ADP + Orthophosphate + THF-polyglutamate(n+1) (R04241, EC 6.3.2.17). Catalysed by dihydrofolate synthase / folylpolyglutamate synthase: A361_21735.

## Compounds on the reference map, across all species
GTP; Tetrahydrofolate; 5-Phospho-alpha-D-ribose 1-diphosphate; 4-Hydroxybenzoate; Chorismate; Glycolaldehyde; Dihydrobiopterin; Tetrahydrobiopterin; Dihydrofolate; Folate; 4-Aminobenzoate; Sepiapterin; Dihydropteroate; 5,6,7,8-Tetrahydromethanopterin; 6-(Hydroxymethyl)-7,8-dihydropterin; 2,5-Diamino-6-(5-phospho-D-ribosylamino)pyrimidin-4(3H)-one; Pyrimidodiazepine; 7,8-Dihydrobiopterin; THF-polyglutamate; 6-Pyruvoyltetrahydropterin; 6-Lactoyl-5,6,7,8-tetrahydropterin; 6-Hydroxymethyl-7,8-dihydropterin diphosphate; 7,8-Dihydroneopterin; 7,8-Dihydroneopterin 3'-triphosphate; Formamidopyrimidine nucleoside triphosphate; 2,5-Diaminopyrimidine nucleoside triphosphate; Molybdopterin; Dihydroneopterin phosphate; Neopterin; 7,8-Dihydromethanopterin; 2,5-Diamino-6-(5'-triphosphoryl-3',4'-trihydroxy-2'-oxopentyl)-amino-4-oxopyrimidine; Biopterin; THF-L-glutamate; 4-Amino-4-deoxychorismate; 4a-Hydroxytetrahydrobiopterin; 7-Cyano-7-carbaguanine; 7-Aminomethyl-7-carbaguanine; Molybdoenzyme molybdenum cofactor; Precursor Z; Tetrahydrosarcinapterin; Adenylated molybdopterin; Guanylyl molybdenum cofactor; 6-Carboxy-5,6,7,8-tetrahydropterin; 7-Carboxy-7-carbaguanine; L-threo-Tetrahydrobiopterin; 4-(beta-D-Ribofuranosyl)aniline 5'-phosphate; N-[(7,8-Dihydropterin-6-yl)methyl]-4-(beta-D-ribofuranosyl)aniline 5'-phosphate; 7,8-Dihydroneopterin 2'-phosphate; 7,8-Dihydroneopterin 2',3'-cyclic phosphate; 5,6,7,8-Tetrahydromonapterin; 7,8-Dihydromonapterin; 7,8-Dihydroxanthopterin; 7,8-Dihydromonapterin 3'-triphosphate; 4-(beta-D-Ribofuranosyl)phenol 5'-phosphate; (8S)-3',8-Cyclo-7,8-dihydroguanosine 5'-triphosphate; Cytidylyl molybdenum cofactor; Thio-molybdenum cofactor; 6-(1'-Hydroxy-2'-oxopropyl)-tetrahydropterin

## Modules complete in this genome
- Tetrahydrofolate biosynthesis, GTP => THF (M00126)
- Molybdenum cofactor biosynthesis, GTP => molybdenum cofactor (M00880)
- PreQ1 biosynthesis, GTP => 7-Aminomethyl-7-deazaguanine (M00988)

## Related pathways
- Purine metabolism; Benzoate degradation; Phenylalanine, tyrosine and tryptophan biosynthesis; One carbon pool by folate; Methane metabolism
